# Nitrogen metabolism - Halanaeroarchaeum sulfurireducens HSR2
KEGG pathway hsu00910
Organism: Halanaeroarchaeum sulfurireducens HSR2 (Prokaryotes > Archaea > Methanobacteriota > Halanaeroarchaeum)
Derived from the reference map by orthology, which does not show that the pathway is active here.
Class: Metabolism > Energy metabolism

The biological process of the nitrogen cycle is a complex interplay among different microorganisms catalyzing different reactions, where nitrogen is found in various oxidation states ranging from +5 in nitrate to -3 in ammonia. The core nitrogen cycle involves four reduction pathways and two oxidation pathways. Nitrogen fixation is the process of reducing atmospheric molecular nitrogen to ammonia, a biologically useful reduced form incorporated into amino acids and other vital compounds. The ability of fixing atmospheric nitrogen by the nitrogenase enzyme complex is present in restricted prokaryotes (diazotrophs). The other reduction pathways are assimilatory nitrate reduction and dissimilatory nitrate reduction both for conversion to ammonia, and denitrification. Denitrification is a respiration in which nitrate or nitrite is reduced as a terminal electron acceptor under low oxygen or anoxic conditions, producing gaseous nitrogen compounds (N2, NO and N2O) to the atmosphere. The two oxidation pathways are nitrification and anaerobic ammonium oxidation (anammox). Nitrification is the oxidation of ammonia (NH3) with oxygen into nitrite followed by the oxidation of nitrite into nitrate. The first step is performed by ammonia-oxidizing microorganisms (e.g., Nitrosomonas and Nitrosococcus) and the second step by nitrite-oxidizing microorganisms (e.g., Nitrobacter). Anammox is a biochemical process of oxidizing ammonium (NH4+) into dinitrogen gas (N2) using nitrite as an electron acceptor. It occurs in the anammoxosome, a membrane bound compartment inside the cytoplasm, of anammox bacteria (e.g., Planctomycetes).

Reactions:
  Carbamoyl phosphate => Carbamate. ATP + Carbamate <=> ADP + Carbamoyl phosphate (R01395, EC 2.7.2.2). Catalysed by carbamate kinase: arcC (HLASF_0795).
  Ammonia => L-Glutamine. ATP + L-Glutamate + Ammonia <=> ADP + Orthophosphate + L-Glutamine (R00253, EC 6.3.1.2). Catalysed by glutamine synthetase: glnA1 (HLASF_0083), glnA2 (HLASF_2011).
  L-Glutamine => L-Glutamate. 2 L-Glutamate + 2 Oxidized ferredoxin <=> L-Glutamine + 2-Oxoglutarate + 2 Reduced ferredoxin + 2 H+ (R00021, EC 1.4.7.1). Catalysed by glutamate synthase (ferredoxin): gltA1 (HLASF_0085).
  L-Glutamate <=> Ammonia. L-Glutamate + NAD+ + H2O <=> 2-Oxoglutarate + Ammonia + NADH + H+ (R00243, EC 1.4.1.3). Catalysed by glutamate dehydrogenase (NAD(P)+): gdhA1 (HLASF_0491), gdhA2 (HLASF_1244).
  L-Glutamate <=> Ammonia. L-Glutamate + NADP+ + H2O <=> 2-Oxoglutarate + Ammonia + NADPH + H+ (R00248, EC 1.4.1.3). Catalysed by glutamate dehydrogenase (NAD(P)+): gdhA1, gdhA2.
  CO2 => HCO3-. HCO3- + H+ <=> CO2 + H2O (R10092, EC 4.2.1.1). Catalysed by carbonic anhydrase: HLASF_0442.
